Redox Metabolism in Mycobacterium wolinskyi ATCC 700010
Subsystem of EMBL GEMs Mycobacterium wolinskyi ATCC 700010, a genome-scale metabolic model of Mycobacterium wolinskyi ATCC 700010. It holds 8 reactions and 12 genes.
The model file names no subsystems; reactions are grouped by the subsystem or pathway that their identifiers have in BiGG, VMH, KEGG or MetaCyc, so a group may be only a fragment of its pathway.

- Mycothiol (reduced) + Bimane -> 2 H+ + Bimane conjugated mycothiol (mtb) in the cytosol. BMNMSHS, no gene assigned.
- ATP + L-Cysteine + 1D-myo-inositol 2-deoxy-D-glucopyranoside -> AMP + 2 H+ + Diphosphate + Cys-1D-myo-inositol 2-deoxy-D-glucopyranoside in the cytosol. Cys-1D-myo-inositol 2-deoxy-D-glucopyranoside synthase, encoded by WP_085149541.1.
- 2 H+ [cytosol] + Menaquinol 8 [cytosol] + 0.5 O2 [cytosol] -> H2O [cytosol] + Menaquinone 8 [cytosol] + 2 H+ [extracellular space]. CYTBD2, encoded by WP_067845530.1 and WP_085143518.1 and WP_085143533.1 and WP_085143534.1.
- Formyl-CoA + H2O -> CoA + Formate + H+ in the cytosol. Formyl coa hydrolase (EC 3.1.2.10), encoded by WP_067844959.1.
- NADP+ + 2 Mycothiol (reduced) <-> H+ + NADPH + Mycothiol (oxidized - dimer) in the cytosol. MYCTR, encoded by WP_085148099.1.
- Oxidized glutathione + 2 Mycothiol (reduced) <-> 2 Reduced glutathione + Mycothiol (oxidized - dimer) in the cytosol. MYCTR2, encoded by WP_085148099.1.
- Hydrogen peroxide + Methanol -> Formaldehyde + 2 H2O in the cytosol. Peroxidase (multiple substrates) (EC 1.11.1.7), encoded by WP_085150388.1.
- Formaldehyde + H2O + NAD+ -> Formate + 2 H+ + NADH in the cytosol. Aldehyde dehydrogenase  formaldehyde  NAD (EC 1.2.1.46), encoded by WP_085143021.1 or WP_085145203.1 or WP_085146070.1 or WP_085149041.1.